S-adenosyl-L-methionine biosynthesis in Fictibacillus phosphorivorans

Class: Amino-acid biosynthesis. Proteins placed by automatic annotation (unreviewed entries).

Sub-pathway: S-adenosyl-L-methionine from L-methionine
Step 1 of 1: methionine adenosyltransferase (EC 2.5.1.6). Genes: metK (ABE65_016045, A0A160IP99), metK (AWM68_10985, A0A163Q7H1)
  L-methionine + ATP + H2O = S-adenosyl-L-methionine + phosphate + diphosphate [RHEA:21080]
